MapMan bin: RNA processing > mRNA silencing > miRNA pathway > pri-miRNA-DCL1 association factor (DAWDLE)
Species: Anthoceros agrestis
Database: MapMan bin assignment (PLAZA 5.0)
Identifier: 16.9.2.2
Parent bin: RNA processing > mRNA silencing > miRNA pathway

Genes assigned to this bin (1):
- AagrBONN_evm.TU.Sc2ySwM_362.1748
